Organism: Oryza sativa ssp. japonica
Source: MapMan bin assignment (PLAZA 5.0)

Dodecenoyl-CoA isomerase (2):
LOC4327088, LOC4339402

Dienoyl-CoA isomerase (1):
LOC4327232

Dienoyl-CoA reductase (1):
LOC4336981

Acyl-CoA thioesterase (3):
LOC4336608, LOC107275874, LOC107276276

MapMan bin: Lipid metabolism > lipid degradation > fatty acid degradation > auxiliary degradation activities
Identifier: 5.7.3.5
Parent bin: Lipid metabolism > lipid degradation > fatty acid degradation
Child terms with annotated genes: Lipid metabolism > lipid degradation > fatty acid degradation > auxiliary degradation activities > dodecenoyl-CoA isomerase (2); Lipid metabolism > lipid degradation > fatty acid degradation > auxiliary degradation activities > dienoyl-CoA isomerase (1); Lipid metabolism > lipid degradation > fatty acid degradation > auxiliary degradation activities > dienoyl-CoA reductase (1); Lipid metabolism > lipid degradation > fatty acid degradation > auxiliary degradation activities > acyl-CoA thioesterase (3)
